# Nicotinate and nicotinamide metabolism - Pseudocitrobacter corydidari
KEGG pathway psgc00760
Organism: Pseudocitrobacter corydidari (Prokaryotes > Bacteria > Enterobacteria > Pseudocitrobacter)
Projected from a reference pathway through KEGG orthologs, so not all of it need apply to this organism.
Class: Metabolism > Metabolism of cofactors and vitamins

## NAD biosynthesis, aspartate => quinolinate => NAD (module M00115, complete in this genome)
1. L-Aspartate => Iminoaspartate. L-Aspartate + Oxygen <=> Iminoaspartate + Hydrogen peroxide (R00481, EC 1.4.3.16). Catalysed by L-aspartate oxidase: nadB (G163CM_00890). Alternatively: L-Aspartate + NAD+ <=> Iminoaspartate + NADH + H+ (R07410, EC 1.4.1.21). Catalysed by aspartate dehydrogenase: nadX (G163CM_43930). Alternatively: L-Aspartate + NADP+ <=> Iminoaspartate + NADPH + H+ (R07407, EC 1.4.1.21). Catalysed by aspartate dehydrogenase: nadX.
2. Iminoaspartate => Quinolinate. Quinolinate + 2 H2O + Orthophosphate <=> Iminoaspartate + Glycerone phosphate (R04292, EC 2.5.1.72). Catalysed by quinolinate synthase: nadA (G163CM_20980).
3. Quinolinate => Nicotinate D-ribonucleotide. Nicotinate D-ribonucleotide + Diphosphate + CO2 <=> Quinolinate + 5-Phospho-alpha-D-ribose 1-diphosphate (R03348, EC 2.4.2.19). Catalysed by nicotinate-nucleotide pyrophosphorylase (carboxylating): nadC (G163CM_27930).
4. Nicotinate D-ribonucleotide <=> Deamino-NAD+. ATP + Nicotinate D-ribonucleotide <=> Diphosphate + Deamino-NAD+ (R03005, EC 2.7.7.1, 2.7.7.18). Catalysed by nicotinate-nucleotide adenylyltransferase: nadD (G163CM_22000); HTH-type transcriptional regulator, transcriptional repressor of NAD biosynthesis genes: nadR (G163CM_29280).
5. Deamino-NAD+ => NAD+. ATP + Deamino-NAD+ + Ammonia <=> AMP + Diphosphate + NAD+ (R00189, EC 6.3.1.5). Catalysed by NAD+ synthase: nadE (G163CM_15140).

## Further reactions
* Succinate semialdehyde => Succinate. Succinate semialdehyde + NAD+ + H2O <=> Succinate + NADH + H+ (R00713, EC 1.2.1.16, 1.2.1.24). Catalysed by succinate-semialdehyde dehydrogenase / glutarate-semialdehyde dehydrogenase: gabD (G163CM_17820), sad_2 (G163CM_29960); succinate-semialdehyde dehydrogenase: sad_1 (G163CM_12440).
* Succinate semialdehyde => Succinate. Succinate semialdehyde + NADP+ + H2O <=> Succinate + NADPH + H+ (R00714, EC 1.2.1.16, 1.2.1.79). Catalysed by succinate-semialdehyde dehydrogenase / glutarate-semialdehyde dehydrogenase: gabD, sad_2; succinate-semialdehyde dehydrogenase: sad_1.
* Nicotinate D-ribonucleotide <=> Nicotinate. Nicotinate D-ribonucleotide + Diphosphate + ADP + Orthophosphate <=> Nicotinate + 5-Phospho-alpha-D-ribose 1-diphosphate + ATP + H2O + H+ (R01724, EC 6.3.4.21). Catalysed by nicotinate phosphoribosyltransferase: pncB (G163CM_18610).
* Nicotinate D-ribonucleotide => Nicotinate D-ribonucleoside. Nicotinate D-ribonucleotide + H2O <=> Nicotinate D-ribonucleoside + Orthophosphate (R03346, EC 3.1.3.5). Catalysed by 5'-nucleotidase: nagD (G163CM_21690); 5'/3'-nucleotidase: surE_1 (G163CM_20240), surE_2 (G163CM_45780); 5'-nucleotidase / UDP-sugar diphosphatase: ushA (G163CM_23500).
* Nicotinate D-ribonucleoside <=> Nicotinate. Nicotinate D-ribonucleoside + Orthophosphate <=> Nicotinate + alpha-D-Ribose 1-phosphate + H+ (R02295, EC 2.4.2.1). Catalysed by purine-nucleoside phosphorylase: xapA (G163CM_02250); purine-nucleoside phosphorylase: deoD (G163CM_29350).
* Deamino-NAD+ => Nicotinate D-ribonucleotide. Deamino-NAD+ + H2O <=> AMP + Nicotinate D-ribonucleotide (R03004, EC 3.6.1.22, 3.6.1.9). Catalysed by NAD+ diphosphatase: nudC (G163CM_33190); nucleoside triphosphate diphosphatase: mazG (G163CM_45590).
* Nicotinamide => Nicotinate. Nicotinamide + H2O <=> Nicotinate + Ammonia (R01268, EC 3.5.1.19). Catalysed by nicotinamidase/pyrazinamidase: pncA (G163CM_15460).
* NAD+ => Nicotinamide D-ribonucleotide. NAD+ + H2O <=> AMP + Nicotinamide D-ribonucleotide (R00103, EC 3.6.1.22, 3.6.1.9). Catalysed by NAD+ diphosphatase: nudC; nucleoside triphosphate diphosphatase: mazG.
* Nicotinamide D-ribonucleotide <=> NAD+. ATP + Nicotinamide D-ribonucleotide <=> Diphosphate + NAD+ (R00137, EC 2.7.7.1, 2.7.7.18). Catalysed by nicotinate-nucleotide adenylyltransferase: nadD; HTH-type transcriptional regulator, transcriptional repressor of NAD biosynthesis genes: nadR.
* NAD+ => NADP+. ATP + NAD+ <=> ADP + NADP+ (R00104, EC 2.7.1.23). Catalysed by NAD+ kinase: nadK (G163CM_00500).
* NAD+ <=> NADP+. NADPH + NAD+ <=> NADP+ + NADH (R00112, EC 1.6.1.1). Catalysed by NAD(P) transhydrogenase: sthA (G163CM_34570).
* NAD+ => Nicotinamide. NAD+ + Histone N6-acetyl-L-lysine + H2O <=> Nicotinamide + Histone-L-lysine + O-Acetyl-ADP-ribose + H+ (R10633, EC 2.3.1.286). Catalysed by NAD-dependent protein deacetylase/lipoamidase: cobB (G163CM_16120).
* NAD+ => Nicotinamide. NAD+ + Protein N6-acetyl-L-lysine + H2O <=> Nicotinamide + Protein lysine + O-Acetyl-ADP-ribose + H+ (R10634, EC 2.3.1.286). Catalysed by NAD-dependent protein deacetylase/lipoamidase: cobB.
* NAD+ <=> NADP+. NADPH + NAD+ + H+ <=> NADP+ + NADH + H+ (R13176, EC 7.1.1.1). Catalysed by proton-translocating NAD(P)+ transhydrogenase subunit alpha: pntA (G163CM_11000); proton-translocating NAD(P)+ transhydrogenase subunit beta: pntB (G163CM_11010).
* Nicotinamide D-ribonucleotide => Nicotinate D-ribonucleotide. Nicotinamide D-ribonucleotide + H2O <=> Nicotinate D-ribonucleotide + Ammonia (R02322, EC 3.5.1.42). Catalysed by nicotinamide-nucleotide amidase: pncC_3 (G163CM_46450).
* Nicotinamide D-ribonucleotide => Nicotinamide-beta-riboside. Nicotinamide D-ribonucleotide + H2O <=> Nicotinamide-beta-riboside + Orthophosphate (R02323, EC 3.1.3.5). Catalysed by 5'-nucleotidase: nagD; 5'/3'-nucleotidase: surE_1, surE_2; 5'-nucleotidase / UDP-sugar diphosphatase: ushA.
* Nicotinamide-beta-riboside <=> Nicotinamide. Nicotinamide-beta-riboside + Orthophosphate <=> Nicotinamide + alpha-D-Ribose 1-phosphate (R02294, EC 2.4.2.1). Catalysed by purine-nucleoside phosphorylase: xapA; purine-nucleoside phosphorylase: deoD.
* Nicotinamide-beta-riboside => Nicotinamide D-ribonucleotide. ATP + Nicotinamide-beta-riboside <=> ADP + Nicotinamide D-ribonucleotide (R02324, EC 2.7.1.22). Catalysed by HTH-type transcriptional regulator, transcriptional repressor of NAD biosynthesis genes: nadR.

## Modules complete in this genome
* NAD biosynthesis, aspartate => quinolinate => NAD (M00115)
